Cell Envelope Biosynthesis in Haloechinothrix alba DSM 45207
Subsystem of EMBL GEMs Haloechinothrix alba DSM 45207, a genome-scale metabolic model of Haloechinothrix alba DSM 45207. It holds 64 reactions and 37 genes.
The model file names no subsystems; reactions are grouped by the subsystem or pathway that their identifiers have in BiGG, VMH, KEGG or MetaCyc, so a group may be only a fragment of its pathway.

1. 3-oxoacyl-[acyl-carrier-protein] reductase (n-C4:0) (3OAR40), EC 1.1.1.100
   Acetoacetyl-ACP + H+ + NADPH <=> (3R)-3-Hydroxyacyl-[acyl-carrier protein] + NADP+  (cytosol)
   Genes: WP_089300450.1 or WP_089301035.1 or WP_089301200.1 or WP_089303019.1

2. 3-hydroxyacyl-[acyl-carrier-protein] dehydratase (n-C4:0) (3HAD40), EC 4.2.1.58
   (3R)-3-Hydroxyacyl-[acyl-carrier protein] => But-2-enoyl-[acyl-carrier protein] + H2O  (cytosol)

3. Enoyl-[acyl-carrier-protein] reductase (NADH) (n-C4:0) (EAR40x), EC 2.3.1.-
   But-2-enoyl-[acyl-carrier protein] + H+ + NADH => Butyryl-ACP (n-C4:0ACP) + NAD+  (cytosol)
   Genes: WP_089303185.1

4. 3-oxoacyl-[acyl-carrier-protein] synthase (n-C6:0) (3OAS60), EC 2.3.1.86
   Butyryl-ACP (n-C4:0ACP) + H+ + Malonyl-[acyl-carrier protein] => 3-Oxohexanoyl-[acyl-carrier protein] + Acyl carrier protein + CO2  (cytosol)

5. 3-oxoacyl-[acyl-carrier-protein] reductase (n-C6:0) (3OAR60), EC 2.3.1.86
   3-Oxohexanoyl-[acyl-carrier protein] + H+ + NADPH <=> (R)-3-Hydroxyhexanoyl-[acyl-carrier protein] + NADP+  (cytosol)
   Genes: WP_089300450.1 or WP_089301035.1 or WP_089301200.1 or WP_089303019.1

6. Acyl-[acyl-carrier-protein] synthetase  (n-C16:0) (AACPS3), EC 6.2.1.20
   Acyl carrier protein + ATP + Hexadecanoate (n-C16:0) => AMP + Palmitoyl-ACP (n-C16:0ACP) + Diphosphate  (cytosol)

7. 3-oxoacyl-[acyl-carrier-protein] synthase (n-C18:0) (3OAS180), EC 2.3.1.41
   H+ + Malonyl-[acyl-carrier protein] + Palmitoyl-ACP (n-C16:0ACP) => 3-Oxooctadecanoyl-[acyl-carrier protein] + Acyl carrier protein + CO2  (cytosol)

8. 3-oxoacyl-[acyl-carrier-protein] reductase (n-C18:0) (3OAR180), EC 1.1.1.100
   3-Oxooctadecanoyl-[acyl-carrier protein] + H+ + NADPH <=> (R)-3-Hydroxyoctadecanoyl-[acyl-carrier protein] + NADP+  (cytosol)
   Genes: WP_089300450.1 or WP_089301035.1 or WP_089301200.1 or WP_089303019.1

9. 3-hydroxyacyl-[acyl-carrier-protein] dehydratase (n-C18:0) (3HAD180), EC 4.2.1.61
   (R)-3-Hydroxyoctadecanoyl-[acyl-carrier protein] => H2O + Trans-octadec-2-enoyl-[acyl-carrier protein]  (cytosol)

10. Enoyl-[acyl-carrier-protein] reductase (NADH) (n-C18:0) (EAR180x), EC 1.3.1.9
   H+ + NADH + Trans-octadec-2-enoyl-[acyl-carrier protein] => NAD+ + Octadecanoyl-ACP (n-C18:0ACP)  (cytosol)
   Genes: WP_089303185.1

11. D-alanine-D-alanine ligase (reversible) (ALAALAr), EC 6.3.2.4
   2 D-Alanine + ATP <=> ADP + D-Alanyl-D-alanine + H+ + Phosphate  (cytosol)
   Genes: WP_089299464.1 or WP_089299983.1

12. UDP-N-acetylmuramoyl-L-alanyl-D-glutamyl-meso-2,6-diaminopimeloyl-D-alanyl-D-alanine synthetase (UGMDDS), EC 6.3.2.10
   D-Alanyl-D-alanine + ATP + UDP-N-acetylmuramoyl-L-alanyl-D-gamma-glutamyl-meso-2,6-diaminopimelate => ADP + H+ + Phosphate + UDP-N-acetylmuramoyl-L-alanyl-D-glutamyl-meso-2,6-diaminopimeloyl-D-alanyl-D-alanine  (cytosol)
   Genes: WP_089299988.1

13. Phospho-N-acetylmuramoyl-pentapeptide-transferase (meso-2,6-diaminopimelate) (PAPPT3), EC 2.7.8.13
   Undecaprenyl phosphate + UDP-N-acetylmuramoyl-L-alanyl-D-glutamyl-meso-2,6-diaminopimeloyl-D-alanyl-D-alanine => Undecaprenyl-diphospho-N-acetylmuramoyl-L-alanyl-D-glutamyl-meso-2,6-diaminopimeloyl-D-alanyl-D-alanine + UMP  (cytosol)
   Genes: WP_089299989.1

14. UDP-N-acetylglucosamine-N-acetylmuramyl-(pentapeptide)pyrophosphoryl-undecaprenol N-acetylglucosamine transferase (UAGPT3), EC 2.4.1.227
   UDP-N-acetyl-D-glucosamine + Undecaprenyl-diphospho-N-acetylmuramoyl-L-alanyl-D-glutamyl-meso-2,6-diaminopimeloyl-D-alanyl-D-alanine => H+ + Undecaprenyl-diphospho-N-acetylmuramoyl-(N-acetylglucosamine)-L-ala-D-glu-meso-2,6-diaminopimeloyl-D-ala-D-ala + UDP  (cytosol)
   Genes: WP_089299371.1 or WP_089299991.1

15. PBP substrate translocator (UAAGMDt)
   Undecaprenyl-diphospho-N-acetylmuramoyl-(N-acetylglucosamine)-L-ala-D-glu-meso-2,6-diaminopimeloyl-D-ala-D-ala [cytosol] <=> Undecaprenyl-diphospho-N-acetylmuramoyl-(N-acetylglucosamine)-L-ala-D-glu-meso-2,6-diaminopimeloyl-D-ala-D-ala [extracellular space]

16. Fatty-acid-CoA ligase (decanoate transport via vectoral Co-A coupling) (FACOAL100t2pp)
   ATP [cytosol] + CoA [cytosol] + Decanoate (n-C10:0) [periplasm] + H+ [periplasm] => AMP [cytosol] + Decanoyl-CoA (n-C10:0CoA) [cytosol] + H+ [cytosol] + Diphosphate [cytosol]
   Genes: WP_089300466.1 or WP_089301548.1 or WP_089302008.1 or WP_089303389.1

17. Fatty-acid-CoA thioesterase (decanoate) (FACOAE100), EC 3.1.2.2
   Decanoyl-CoA (n-C10:0CoA) + H2O => CoA + Decanoate (n-C10:0) + H+  (cytosol)
   Genes: WP_089300017.1

18. Fatty-acid-CoA ligase (dodecanoate transport via vectoral Co-A coupling) (FACOAL120t2pp)
   ATP [cytosol] + CoA [cytosol] + Dodecanoate (n-C12:0) [periplasm] + H+ [periplasm] => AMP [cytosol] + Dodecanoyl-CoA (n-C12:0CoA) [cytosol] + H+ [cytosol] + Diphosphate [cytosol]
   Genes: WP_089300466.1 or WP_089301548.1 or WP_089302008.1 or WP_089303389.1

19. Fatty-acid-CoA thioesterase (dodecanoate) (FACOAE120), EC 3.1.2.2
   Dodecanoyl-CoA (n-C12:0CoA) + H2O => CoA + Dodecanoate (n-C12:0) + H+  (cytosol)
   Genes: WP_089300017.1

20. Fatty-acid-CoA ligase (tetradecanoate transport via vectoral Co-A coupling) (FACOAL140t2pp)
   ATP [cytosol] + CoA [cytosol] + H+ [periplasm] + Tetradecanoate (n-C14:0) [periplasm] => AMP [cytosol] + H+ [cytosol] + Diphosphate [cytosol] + Tetradecanoyl-CoA (n-C14:0CoA) [cytosol]
   Genes: WP_089300466.1 or WP_089301548.1 or WP_089302008.1 or WP_089303389.1

21. Fatty-acid-CoA thioesterase (tetradecanoate) (FACOAE140), EC 3.1.2.2
   H2O + Tetradecanoyl-CoA (n-C14:0CoA) => CoA + H+ + Tetradecanoate (n-C14:0)  (cytosol)
   Genes: WP_089300017.1

22. Fatty-acid-CoA ligase (tetradecenoate transport via vectoral Co-A coupling) (FACOAL141t2pp)
   ATP [cytosol] + CoA [cytosol] + H+ [periplasm] + Tetradecenoate (n-C14:1) [periplasm] => AMP [cytosol] + H+ [cytosol] + Diphosphate [cytosol] + Tetradecenoyl-CoA (n-C14:1CoA) [cytosol]
   Genes: WP_089300466.1 or WP_089301548.1 or WP_089302008.1 or WP_089303389.1

23. Fatty-acid-CoA thioesterase (tetradecenoate) (FACOAE141)
   H2O + Tetradecenoyl-CoA (n-C14:1CoA) => CoA + H+ + Tetradecenoate (n-C14:1)  (cytosol)
   Genes: WP_089300017.1

24. Fatty-acid-CoA ligase (hexadecanoate transport via vectoral Co-A coupling) (FACOAL160t2pp)
   ATP [cytosol] + CoA [cytosol] + H+ [periplasm] + Hexadecanoate (n-C16:0) [periplasm] => AMP [cytosol] + H+ [cytosol] + Palmitoyl-CoA (n-C16:0CoA) [cytosol] + Diphosphate [cytosol]
   Genes: WP_089300466.1 or WP_089301548.1 or WP_089302008.1 or WP_089303389.1

25. Fatty-acid-CoA thioesterase (hexadecanoate) (FACOAE160), EC 3.1.2.22
   H2O + Palmitoyl-CoA (n-C16:0CoA) => CoA + H+ + Hexadecanoate (n-C16:0)  (cytosol)
   Genes: WP_089300017.1

26. Fatty-acid-CoA ligase (hexadecenoate transport via vectoral Co-A coupling) (FACOAL161t2pp)
   ATP [cytosol] + CoA [cytosol] + H+ [periplasm] + Hexadecenoate (n-C16:1) [periplasm] => AMP [cytosol] + H+ [cytosol] + Hexadecenoyl-CoA (n-C16:1CoA) [cytosol] + Diphosphate [cytosol]
   Genes: WP_089300466.1 or WP_089301548.1 or WP_089302008.1 or WP_089303389.1

27. Fatty-acid-CoA thioesterase (hexadecenoate) (FACOAE161)
   H2O + Hexadecenoyl-CoA (n-C16:1CoA) => CoA + H+ + Hexadecenoate (n-C16:1)  (cytosol)
   Genes: WP_089300017.1

28. Fatty-acid-CoA ligase (octadecanoate transport via vectoral Co-A coupling) (FACOAL180t2pp)
   ATP [cytosol] + CoA [cytosol] + H+ [periplasm] + Octadecanoate (n-C18:0) [periplasm] => AMP [cytosol] + H+ [cytosol] + Diphosphate [cytosol] + Stearoyl-CoA (n-C18:0CoA) [cytosol]
   Genes: WP_089300466.1 or WP_089301548.1 or WP_089302008.1 or WP_089303389.1

29. Fatty-acid-CoA thioesterase (octadecanoate) (FACOAE180), EC 3.1.2.2
   H2O + Stearoyl-CoA (n-C18:0CoA) => CoA + H+ + Octadecanoate (n-C18:0)  (cytosol)
   Genes: WP_089300017.1

30. Fatty-acid-CoA ligase (octadecenoate transport via vectoral Co-A coupling) (FACOAL181t2pp)
   ATP [cytosol] + CoA [cytosol] + H+ [periplasm] + Octadecenoate (n-C18:1) [periplasm] => AMP [cytosol] + H+ [cytosol] + Octadecenoyl-CoA (n-C18:1CoA) [cytosol] + Diphosphate [cytosol]
   Genes: WP_089300466.1 or WP_089301548.1 or WP_089302008.1 or WP_089303389.1

31. Fatty-acid-CoA thioesterase (octadecenoate) (FACOAE181)
   H2O + Octadecenoyl-CoA (n-C18:1CoA) => CoA + H+ + Octadecenoate (n-C18:1)  (cytosol)
   Genes: WP_089300017.1

32. Fatty-acid-CoA ligase (hexanoate transport via vectoral Co-A coupling) (FACOAL60t2pp)
   ATP [cytosol] + CoA [cytosol] + H+ [periplasm] + Hexanoate (n-C6:0) [periplasm] => AMP [cytosol] + H+ [cytosol] + Hexanoyl-CoA (n-C6:0CoA) [cytosol] + Diphosphate [cytosol]
   Genes: WP_089300466.1 or WP_089301548.1 or WP_089302008.1 or WP_089303389.1

33. Fatty-acid-CoA thioesterase (hexanoate) (FACOAE60)
   H2O + Hexanoyl-CoA (n-C6:0CoA) => CoA + H+ + Hexanoate (n-C6:0)  (cytosol)
   Genes: WP_089300017.1

34. Fatty-acid-CoA ligase (octanoate transport via vectoral Co-A coupling) (FACOAL80t2pp)
   ATP [cytosol] + CoA [cytosol] + H+ [periplasm] + Octanoate (n-C8:0) [periplasm] => AMP [cytosol] + H+ [cytosol] + Octanoyl-CoA (n-C8:0CoA) [cytosol] + Diphosphate [cytosol]
   Genes: WP_089300466.1 or WP_089301548.1 or WP_089302008.1 or WP_089303389.1

35. Fatty-acid-CoA thioesterase (octanoate) (FACOAE80)
   H2O + Octanoyl-CoA (n-C8:0CoA) => CoA + H+ + Octanoate (n-C8:0)  (cytosol)
   Genes: WP_089300017.1

36. Glucosamine-1-phosphate N-acetyltransferase (G1PACT), EC 2.3.1.157
   Acetyl-CoA + D-Glucosamine 1-phosphate => N-Acetyl-D-glucosamine 1-phosphate + CoA + H+  (cytosol)
   Genes: WP_089299878.1

37. UDP-N-acetylglucosamine diphosphorylase (UAGDP), EC 2.7.7.23
   N-Acetyl-D-glucosamine 1-phosphate + H+ + UTP => Diphosphate + UDP-N-acetyl-D-glucosamine  (cytosol)
   Genes: WP_089299878.1

38. UDP-N-acetylglucosamine 1-carboxyvinyltransferase (UAGCVT), EC 2.5.1.7
   Phosphoenolpyruvate + UDP-N-acetyl-D-glucosamine => Phosphate + UDP-N-acetyl-3-O-(1-carboxyvinyl)-D-glucosamine  (cytosol)
   Genes: WP_089302670.1

39. UDP-N-acetylenolpyruvoylglucosamine reductase (UAPGR), EC 1.3.1.98
   H+ + NADPH + UDP-N-acetyl-3-O-(1-carboxyvinyl)-D-glucosamine => NADP+ + UDP-N-acetylmuramate  (cytosol)
   Genes: WP_089300374.1

40. UDP-N-acetylmuramoyl-L-alanine synthetase (UAMAS), EC 6.3.2.8
   L-Alanine + ATP + UDP-N-acetylmuramate => ADP + H+ + Phosphate + UDP-N-acetylmuramoyl-L-alanine  (cytosol)
   Genes: WP_089299992.1

41. UDP-N-acetylmuramoyl-L-alanyl-D-glutamate synthetase (UAMAGS), EC 6.3.2.9
   ATP + D-Glutamate + UDP-N-acetylmuramoyl-L-alanine => ADP + H+ + Phosphate + UDP-N-acetylmuramoyl-L-alanyl-D-glutamate  (cytosol)
   Genes: WP_089300107.1

42. UDP-N-acetylmuramoyl-L-alanyl-D-glutamyl-meso-2,6-diaminopimelate synthetase (UAAGDS), EC 6.3.2.13
   Meso-2,6-Diaminoheptanedioate + ATP + UDP-N-acetylmuramoyl-L-alanyl-D-glutamate => ADP + H+ + Phosphate + UDP-N-acetylmuramoyl-L-alanyl-D-gamma-glutamyl-meso-2,6-diaminopimelate  (cytosol)
   Genes: WP_089299987.1

43. Alpha-D-glucose cytidylyltransferase (G1PCTYT), EC 2.7.7.33
   CTP + D-Glucose 1-phosphate + H+ <=> Diphosphate + CDP-glucose  (cytosol)

44. CDP glucose 4 6 dehydratase (CDPGLC46DH), EC 4.2.1.45
   CDP-glucose => H2O + CDP-4-dehydro-6-deoxy-D-glucose  (cytosol)

45. CDP 4 dehydro 6 deoxyglucose reductase (CDP4D6DGLCRx)
   H+ + NADH + CDP-4-dehydro-6-deoxy-D-glucose => H2O + NAD+ + CDP-4-dehydro-3-6-dideoxy-D-glucose  (cytosol)

46. CDP abequose synthase (CDPABEQS)
   H+ + NADH + CDP-4-dehydro-3-6-dideoxy-D-glucose => NAD+ + CDP-abequose  (cytosol)

47. Abequosyl transferase (UDCPAT)
   CDP-abequose + Undecaprenyl diphosphate galactose-rhamnose-mannose => CDP + H+ + Undecaprenyl diphosphate galactose-rhamnose-mannose-abequose  (cytosol)

48. O-antigen Acetyl-Transferase (OACT)
   Acetyl-CoA + Undecaprenyl diphosphate galactose-rhamnose-mannose-abequose => CoA + Undecaprenyl diphosphate galactose-rhamnose-mannose-abequose-acetyl  (cytosol)

49. Glucose-1-phosphate thymidylyltransferase (G1PTT), EC 2.7.7.24
   DTTP + D-Glucose 1-phosphate + H+ => DTDPglucose + Diphosphate  (cytosol)
   Genes: WP_089302287.1

50. DTDPglucose 4,6-dehydratase (TDPGDH), EC 4.2.1.46
   DTDPglucose => DTDP-4-dehydro-6-deoxy-D-glucose + H2O  (cytosol)
   Genes: WP_089299615.1 or WP_089300252.1

51. DTDP-4-dehydrorhamnose 3,5-epimerase (TDPDRE), EC 5.1.3.13
   DTDP-4-dehydro-6-deoxy-D-glucose => DTDP-4-dehydro-6-deoxy-L-mannose  (cytosol)
   Genes: WP_089299682.1

52. DTDP-4-dehydrorhamnose reductase (TDPDRR), EC 1.1.1.133
   DTDP-4-dehydro-6-deoxy-L-mannose + H+ + NADPH => DTDP-L-rhamnose + NADP+  (cytosol)
   Genes: WP_089300253.1

53. Rhamnosyl transferase (UDCPRT)
   DTDP-L-rhamnose + Undecaprenyl diphosphate galactose => DTDP + H+ + Undecaprenyl diphosphate galactose-rhamnose  (cytosol)

54. Mannosyl transferase (UDCPMT)
   GDP-D-mannose + Undecaprenyl diphosphate galactose-rhamnose => GDP + H+ + Undecaprenyl diphosphate galactose-rhamnose-mannose  (cytosol)

55. UTP-glucose-1-phosphate uridylyltransferase (irreversible) (GALUi), EC 2.7.7.9
   D-Glucose 1-phosphate + H+ + UTP => Diphosphate + UDPglucose  (cytosol)
   Genes: WP_089299847.1

56. UDPglucose 6-dehydrogenase (UDPGD), EC 1.1.1.22
   H2O + 2 NAD+ + UDPglucose => 3 H+ + 2 NADH + UDP-D-glucuronate  (cytosol)
   Genes: WP_089299634.1 or WP_089302109.1

57. Glutamine-fructose-6-phosphate transaminase (GF6PTA), EC 2.6.1.16
   D-Fructose 6-phosphate + L-Glutamine => D-Glucosamine 6-phosphate + L-Glutamate  (cytosol)
   Genes: WP_089300308.1 or WP_089302265.1

58. Phosphoglucosamine mutase (PGAMT), EC 5.4.2.10
   D-Glucosamine 1-phosphate <=> D-Glucosamine 6-phosphate  (cytosol)

59. Glutamate racemase (GLUR), EC 5.1.1.3
   D-Glutamate <=> L-Glutamate  (cytosol)
   Genes: WP_089302889.1

60. Myo-inositol 1-phosphatase (MI1PP), EC 3.1.3.25
   H2O + 1D-myo-Inositol 1-phosphate => Myo-Inositol + Phosphate  (cytosol)
   Genes: WP_089301432.1

61. Undecaprenyl-diphosphatase (UDCPDP)
   H2O + Undecaprenyl diphosphate => H+ + Phosphate + Undecaprenyl phosphate  (cytosol)
   Genes: WP_089301420.1

62. Undecaprenol-phosphate galactosephosphotransferase (UDCPGT)
   2 H+ + Undecaprenyl phosphate + UDPgalactose => UMP + Undecaprenyl diphosphate galactose  (cytosol)

63. GDP-mannose phyrophosphatase (GDPMNP), EC 3.6.1.21
   GDP-D-mannose + H2O => GMP + 2 H+ + D-Mannose 1-phosphate  (cytosol)

64. Mannose-1-phosphate guanylyltransferase (GDP) (MAN1PT2), EC 2.7.7.22
   GDP + H+ + D-Mannose 1-phosphate => GDP-D-mannose + Phosphate  (cytosol)
   Genes: WP_089300259.1 or WP_089302638.1

Genes: WP_089300450.1, WP_089301035.1, WP_089301200.1, WP_089303019.1, WP_089299464.1, WP_089299983.1, WP_089303185.1, WP_089300017.1, WP_089300466.1, WP_089301548.1, WP_089302008.1, WP_089303389.1, WP_089299878.1, WP_089302287.1, WP_089299847.1, WP_089300308.1, WP_089302265.1, WP_089302889.1, WP_089300259.1, WP_089302638.1, WP_089301432.1, WP_089299989.1, WP_089299682.1, WP_089300253.1, WP_089299615.1, WP_089300252.1, WP_089299987.1, WP_089302670.1, WP_089299371.1, WP_089299991.1, WP_089300107.1, WP_089299992.1, WP_089300374.1, WP_089301420.1, WP_089299634.1, WP_089302109.1, WP_089299988.1